Organism: Ananas comosus
Source: MapMan bin assignment (PLAZA 5.0)

Genes assigned to this bin (1):
- LOC109724955 (non-structural maintenance of chromosomes element 4 homolog A)

MapMan bin: DNA damage response > homologous recombination repair (HR) > Smc5-Smc6 complex > NSE1-NSE3-NSE4 subcomplex > Kleisin-like bridging component NSE4
Identifier: 14.3.6.2.1
Parent bin: DNA damage response > homologous recombination repair (HR) > Smc5-Smc6 complex > NSE1-NSE3-NSE4 subcomplex
